Organism: Populus trichocarpa
Source: MapMan bin assignment (PLAZA 5.0)

Genes assigned to this bin (2):
- LOC7464484 (DNA-binding protein BIN4-like)
- LOC7486704 (DNA-binding protein BIN4)

MapMan bin: Cell cycle organisation > mitosis and meiosis > meiotic recombination > meiotic double strand break initiation > meiotic topoisomerase-VI complex > accessory component MIDGET
Identifier: 13.3.5.2.1.3
Parent bin: Cell cycle organisation > mitosis and meiosis > meiotic recombination > meiotic double strand break initiation > meiotic topoisomerase-VI complex
